# Solute transport > carrier-mediated transport > DMT superfamily > NST-TPT group > nucleotide sugar transporter (ROCK)

Organism: Oryza sativa ssp. indica
Source: MapMan bin assignment (PLAZA 5.0)

Genes assigned to this bin (1):
- OsR498G0204160000.01

Identifier: 24.2.1.1.9
Parent bin: Solute transport > carrier-mediated transport > DMT superfamily > NST-TPT group
